Protein modification > targeting peptide maturation > plastid > plastidial inner envelope protease (AraSP)
Durio zibethinus, MapMan bin assignment (PLAZA 5.0)

Identifier: 18.11.3.2
Parent bin: Protein modification > targeting peptide maturation > plastid

Genes assigned to this bin (1):
- Duzib251G0812
